Novobiocin biosynthesis - Austwickia sp. Fred_18-Q3-R57-64_BATAC.85v2
KEGG pathway aus00401
Organism: Austwickia sp. Fred_18-Q3-R57-64_BATAC.85v2 (Prokaryotes > Bacteria > Actinomycetota > Austwickia)
Derived from the reference map by orthology, which does not show that the pathway is active here.
Class: Metabolism > Biosynthesis of other secondary metabolites

## Reactions
* L-Tyrosine <=> 3-(4-Hydroxyphenyl)pyruvate. L-Tyrosine + 2-Oxoglutarate <=> 3-(4-Hydroxyphenyl)pyruvate + L-Glutamate (R00734, EC 2.6.1.1, 2.6.1.9). Catalysed by aspartate aminotransferase: IPK37_10325; histidinol-phosphate aminotransferase: IPK37_00145, IPK37_04700.
* Prephenate => 3-(4-Hydroxyphenyl)pyruvate. Prephenate + NAD+ <=> 3-(4-Hydroxyphenyl)pyruvate + CO2 + NADH + H+ (R01728, EC 1.3.1.12). Catalysed by prephenate dehydrogenase: IPK37_17105.
